Organism: Penicillium brasilianum. Proteins placed by automatic annotation (unreviewed entries).

Sub-pathway: CO(2) and NH(3) from urea (urease route)
Step 1 of 1: urease (EC 3.5.1.5). Genes: PMG11_00419 (A0A0F7TF35)
  urea + 2 H2O + H(+) = hydrogencarbonate + 2 NH4(+) [RHEA:20557]

Pathway: urea degradation (nitrogen metabolism) in Penicillium brasilianum.
